Organism: Listeria fleischmannii 1991. Proteins placed by automatic annotation (unreviewed entries).

Sub-pathway: CTP from cytidine
Step 1 of 3: uridine/cytidine kinase (EC 2.7.1.48). Genes: udk (X560_0645, A0A0J8GCZ0)
  cytidine + ATP = CMP + ADP + H(+) [RHEA:24674]
  uridine + ATP = UMP + ADP + H(+) [RHEA:16825]

Pathway: CTP biosynthesis via salvage pathway (pyrimidine metabolism) in Listeria fleischmannii 1991.
